# Two-component system - Mycoplasmopsis verecunda
KEGG pathway mver02020
Organism: Mycoplasmopsis verecunda (Prokaryotes > Bacteria > Mycoplasmatota > Mycoplasmopsis)
The steps and any description are KEGG's general ones. This genome's genes are matched to them by orthology.
Class: Environmental Information Processing > Signal transduction

Two-component signal transduction systems enable bacteria to sense, respond, and adapt to changes in their environment or in their intracellular state. Each two-component system consists of a sensor protein-histidine kinase (HK) and a response regulator (RR). In the prototypical two-component pathway, the sensor HK phosphorylates its own conserved His residue in response to a signal(s) in the environment. Subsequently, the phosphoryl group of HK is transferred onto a specific Asp residue on the RR. The activated RR can then effect changes in cellular physiology, often by regulating gene expression. Two-component pathways thus often enable cells to sense and respond to stimuli by inducing changes in transcription.

Genes
dnaA (SAM46_00005): chromosomal replication initiator protein DnaA [K02313]
glsA (SAM46_03330): glutaminase A [K01425; EC 3.5.1.2]
